Pentose phosphate pathway in Phocaeicola vulgatus ATCC 8482

Class: Carbohydrate degradation. Proteins placed by automatic annotation (unreviewed entries).

Sub-pathway: D-ribulose 5-phosphate from D-glucose 6-phosphate (oxidative stage)
Step 1 of 3: glucose-6-phosphate dehydrogenase (NADP(+)) (EC 1.1.1.49); glucose-6-phosphate dehydrogenase [NAD(P)(+)] (EC 1.1.1.363). Genes: zwf (BVU_2796, A6L428)
  D-glucose 6-phosphate + NADP(+) = 6-phospho-D-glucono-1,5-lactone + NADPH + H(+) [RHEA:15841]
Step 2 of 3: 6-phosphogluconolactonase (EC 3.1.1.31). Genes: pgl (BVU_2797, A6L429)
  6-phospho-D-glucono-1,5-lactone + H2O = 6-phospho-D-gluconate + H(+) [RHEA:12556]
Step 3 of 3: phosphogluconate dehydrogenase (NADP(+)-dependent, decarboxylating) (EC 1.1.1.44). Genes: BVU_2795 (A6L427)
  6-phospho-D-gluconate + NADP(+) = D-ribulose 5-phosphate + CO2 + NADPH [RHEA:10116]
